Organism: Solanum lycopersicum
Source: MapMan bin assignment (MapMan store resource 539)

Genes assigned to this bin (1):
- LOC101251222 (translocator protein homolog)

MapMan bin: External stimuli response > multi-stress > regulatory stress-responsive protein (TSPO)
Identifier: 26.12.1
Parent bin: External stimuli response > multi-stress
